Organism: Paenibacillus hemerocallicola. Proteins placed by automatic annotation (unreviewed entries).

Sub-pathway: 5-phospho-alpha-D-ribose 1-diphosphate from D-ribose 5-phosphate (route I)
Step 1 of 1: ribose-phosphate diphosphokinase (EC 2.7.6.1). Genes: prs (FE784_34830, A0A5C4SXT7)
  D-ribose 5-phosphate + ATP = 5-phospho-alpha-D-ribose 1-diphosphate + AMP + H(+) [RHEA:15609]

Not placed at a step:
Member: phosphopentomutase (EC 5.4.2.7). Genes: deoB (FE784_05300, A0A5C4TFZ4)
  alpha-D-ribose 1-phosphate = D-ribose 5-phosphate [RHEA:18793]
  2-deoxy-alpha-D-ribose 1-phosphate = 2-deoxy-D-ribose 5-phosphate [RHEA:27658]

Pathway: 5-phospho-alpha-D-ribose 1-diphosphate biosynthesis (metabolic intermediate biosynthesis) in Paenibacillus hemerocallicola.
